Organism: Dichanthelium oligosanthes
Source: PlantRegMap
Method: promoter scan with the factor's binding motif, no further support

Genes with the motif in their promoter (1092):
Do006098.1, Do028875.1, Do017164.1, Do027011.1, Do004376.1, Do027681.1, Do013607.1, Do027305.1, Do006590.1, Do026689.1, Do022128.1, Do000271.1, Do015635.1, Do006735.1, Do023708.1, Do008761.1, Do013160.1, Do011146.1, Do020407.1, Do012950.1, Do029583.1, Do022806.1, Do014051.1, Do002598.1, Do023645.1,
Do003043.1, Do023874.1, Do018408.1, Do026068.1, Do025114.1, Do012447.1, Do004414.1, Do002701.1, Do008726.1, Do008679.1, Do000898.1, Do021079.1, Do008669.1, Do030082.1, Do024849.1, Do027194.1, Do027391.1, Do003251.1, Do024997.1, Do018530.1, Do016877.1, Do022365.1, Do021186.1, Do005081.1, Do018240.1,
Do022082.1, Do021319.1, Do001193.1, Do014033.1, Do028245.1, Do030107.1, Do026296.1, Do012419.1, Do018969.1, Do027360.1, Do023388.1, Do017201.1, Do008634.1, Do028842.1, Do012627.1, Do022900.1, Do025219.1, Do006206.1, Do015001.1, Do026436.1, Do026756.1, Do000585.1, Do024197.1, Do019202.1, Do027551.1,
Do016265.1, Do015299.1, Do026697.1, Do015093.1, Do014507.1, Do008682.1, Do004238.1, Do000392.1, Do000123.1, Do014298.1, Do002597.1, Do027044.1, Do006602.1, Do019420.1, Do024168.1, Do021830.1, Do029445.1, Do018980.1, Do010011.1, Do012599.1, Do022525.1, Do012174.1, Do026279.1, Do002148.1, Do026069.1,
Do004023.1, Do027843.1, Do016444.1, Do004912.1, Do002286.1, Do019823.1, Do006702.1, Do019244.1, Do002840.1, Do027302.1, Do009973.1, Do025488.1, Do018701.1, Do023114.1, Do016187.1, Do003943.1, Do007095.1, Do029322.1, Do018984.1, Do022341.1, Do011680.1, Do002525.1, Do026107.1, Do015263.1, Do029584.1,
Do007160.1, Do029338.1, Do008222.1, Do020322.1, Do017469.1, Do013066.1, Do025752.1, Do009661.1, Do008520.1, Do004693.1, Do004618.1, Do001297.1, Do026708.1, Do026818.1, Do019286.1, Do027171.1, Do029448.1, Do019106.1, Do015411.1, Do016391.1, Do013301.1, Do013024.1, Do011350.1, Do008541.1, Do012883.1,
Do018422.1, Do029523.1, Do020307.1, Do019582.1, Do013440.1, Do005394.1, Do006502.1, Do028578.1, Do001679.1, Do028734.1, Do015048.1, Do000522.1, Do009277.1, Do015216.1, Do021788.1, Do000257.1, Do021680.1, Do007424.1, Do018940.1, Do027526.1, Do025390.1, Do013162.1, Do028525.1, Do007991.1, Do029017.1,
Do002092.1, Do011412.1, Do025616.1, Do023124.1, Do000750.1, Do005668.1, Do027347.1, Do007386.1, Do021848.1, Do018916.1, Do010075.1, Do027597.1, Do020041.1, Do014184.1, Do027538.1, Do020667.1, Do025196.1, Do028248.1, Do003834.1, Do018483.1, Do027430.1, Do022972.1, Do016506.1, Do015376.1, Do022594.1,
Do029734.1, Do003015.1, Do017205.1, Do021460.1, Do024554.1, Do013324.1, Do013513.1, Do017895.1, Do011035.1, Do015766.1, Do007120.1, Do029077.1, Do010633.1, Do018303.1, Do010090.1, Do014156.1, Do009132.1, Do029686.1, Do012653.1, Do018304.1, Do009598.1, Do029158.1, Do009183.1, Do004508.1, Do027112.1,
Do011707.1, Do025200.1, Do024943.1, Do029138.1, Do005771.1, Do020425.1, Do019675.1, Do001874.1, Do027246.1, Do013506.1, Do027770.1, Do017254.1, Do023686.1, Do001643.1, Do011274.1, Do020758.1, Do000796.1, Do018930.1, Do029223.1, Do015122.1, Do010086.1, Do028681.1, Do025351.1, Do010119.1, Do029606.1,
Do022620.1, Do013015.1, Do025327.1, Do017385.1, Do028871.1, Do005072.1, Do009979.1, Do014531.1, Do001076.1, Do017456.1, Do013182.1, Do009466.1, Do015008.1, Do018763.1, Do015250.1, Do018783.1, Do013685.1, Do012004.1, Do013780.1, Do029299.1, Do004548.1, Do025009.1, Do020053.1, Do024483.1, Do018181.1,
Do000140.1, Do027045.1, Do013404.1, Do010597.1, Do015004.1, Do005999.1, Do005406.1, Do014481.1, Do013988.1, Do003666.1, Do027666.1, Do013336.1, Do004358.1, Do029736.1, Do007319.1, Do014205.1, Do007902.1, Do001205.1, Do027586.1, Do028457.1, Do009180.1, Do024516.1, Do016622.1, Do008422.1, Do000153.1,
Do011589.1, Do011369.1, Do006301.1, Do018868.1, Do007423.1, Do016028.1, Do028761.1, Do027917.1, Do020497.1, Do027506.1, Do013968.1, Do009835.1, Do017499.1, Do026904.1, Do024944.1, Do004735.1, Do009882.1, Do029740.1, Do028124.1, Do018512.1, Do007241.1, Do025416.1, Do023024.1, Do018756.1, Do024770.1,
Do020207.1, Do006370.1, Do017755.1, Do023587.1, Do008569.1, Do010821.1, Do017410.1, Do021402.1, Do013112.1, Do020302.1, Do006062.1, Do010639.1, Do008504.1, Do006937.1, Do016381.1, Do002937.1, Do009896.1, Do025894.1, Do024362.1, Do018431.1, Do005669.1, Do025967.1, Do001748.1, Do020868.1, Do019651.1,
Do019976.1, Do010398.1, Do020740.1, Do002210.1, Do028993.1, Do005897.1, Do004584.1, Do006625.1, Do028467.1, Do014097.1, Do006935.1, Do026727.1, Do011370.1, Do026015.1, Do023004.1, Do027378.1, Do008860.1, Do010691.1, Do004265.1, Do004345.1, Do021474.1, Do009901.1, Do007429.1, Do012350.1, Do027675.1,
Do029148.1, Do021456.1, Do028886.1, Do018280.1, Do021900.1, Do025233.1, Do017804.1, Do008259.1, Do025714.1, Do009785.1, Do004984.1, Do028012.1, Do006006.1, Do004397.1, Do009503.1, Do003991.1, Do028093.1, Do012572.1, Do013867.1, Do025243.1, Do005315.1, Do009775.1, Do005894.1, Do011974.1, Do021497.1,
Do028696.1, Do023558.1, Do003404.1, Do026061.1, Do021282.1, Do003831.1, Do006753.1, Do012819.1, Do017703.1, Do024604.1, Do012297.1, Do028797.1, Do010462.1, Do028208.1, Do029554.1, Do026547.1, Do004271.1, Do026185.1, Do001887.1, Do001872.1, Do001409.1, Do016284.1, Do011366.1, Do005402.1, Do019667.1,
Do025940.1, Do006335.1, Do029425.1, Do009240.1, Do003803.1, Do004690.1, Do013276.1, Do013063.1, Do012086.1, Do020919.1, Do019564.1, Do021333.1, Do027279.1, Do010224.1, Do009917.1, Do016687.1, Do027767.1, Do022818.1, Do006045.1, Do000976.1, Do010736.1, Do011175.1, Do021068.1, Do022159.1, Do018741.1,
Do022191.1, Do014816.1, Do014470.1, Do029143.1, Do010647.1, Do025511.1, Do027684.1, Do025839.1, Do021038.1, Do018242.1, Do010136.1, Do026978.1, Do023595.1, Do027541.1, Do011036.1, Do029188.1, Do010327.1, Do019098.1, Do019238.1, Do001332.1, Do009489.1, Do018270.1, Do013146.1, Do017852.1, Do003334.1,
Do010728.1, Do019676.1, Do017653.1, Do029952.1, Do017562.1, Do022843.1, Do003945.1, Do017794.1, Do001146.1, Do026278.1, Do009867.1, Do000597.1, Do029833.1, Do023846.1, Do006327.1, Do001700.1, Do003401.1, Do001967.1, Do012324.1, Do024712.1, Do022438.1, Do018814.1, Do017952.1, Do023162.1, Do007825.1,
Do005096.1, Do017629.1, Do029070.1, Do006854.1, Do007672.1, Do010311.1, Do008390.1, Do002932.1, Do011841.1, Do028695.1, Do009273.1, Do014181.1, Do008325.1, Do003276.1, Do011645.1, Do008177.1, Do014899.1, Do017816.1, Do025172.1, Do005813.1, Do006113.1, Do017089.1, Do018871.1, Do000889.1, Do011498.1,
Do026767.1, Do003196.1, Do006342.1, Do011037.1, Do026632.1, Do010527.1, Do028253.1, Do016186.1, Do027916.1, Do002425.1, Do007841.1, Do016046.1, Do013540.1, Do021644.1, Do001087.1, Do010049.1, Do015963.1, Do029312.1, Do024964.1, Do016810.1, Do028818.1, Do016292.1, Do014985.1, Do028044.1, Do005520.1,
Do022607.1, Do003001.1, Do004639.1, Do010686.1, Do009702.1, Do011163.1, Do025443.1, Do015251.1, Do016503.1, Do019680.1, Do017728.1, Do021210.1, Do011725.1, Do021093.1, Do017131.1, Do005513.1, Do021118.1, Do009214.1, Do018143.1, Do003422.1, Do024017.1, Do003582.1, Do025202.1, Do001264.1, Do023015.1,
Do003914.1, Do021743.1, Do023596.1, Do003971.1, Do009681.1, Do007008.1, Do024752.1, Do013287.1, Do022535.1, Do016763.1, Do028464.1, Do014430.1, Do005789.1, Do010067.1, Do015406.1, Do012276.1, Do028860.1, Do010688.1, Do006566.1, Do002874.1, Do025826.1, Do018424.1, Do027015.1, Do027897.1, Do002335.1,
Do013079.1, Do016013.1, Do016309.1, Do020645.1, Do026115.1, Do018712.1, Do027178.1, Do027578.1, Do020507.1, Do004296.1, Do000263.1, Do028151.1, Do026102.1, Do009801.1, Do017591.1, Do018481.1, Do027099.1, Do003291.1, Do003105.1, Do013194.1, Do025746.1, Do017997.1, Do023406.1, Do006703.1, Do005183.1,
Do029213.1, Do023525.1, Do001312.1, Do008623.1, Do024140.1, Do014316.1, Do016065.1, Do006473.1, Do025722.1, Do026346.1, Do020276.1, Do028550.1, Do028917.1, Do029204.1, Do028728.1, Do007935.1, Do010114.1, Do002432.1, Do007715.1, Do001435.1, Do000061.1, Do010538.1, Do018187.1, Do019752.1, Do015388.1,
Do015041.1, Do011541.1, Do023924.1, Do027303.1, Do007794.1, Do020327.1, Do010869.1, Do017489.1, Do026766.1, Do016051.1, Do018061.1, Do029507.1, Do015009.1, Do000992.1, Do013578.1, Do004214.1, Do013624.1, Do015992.1, Do023331.1, Do005837.1, Do029069.1, Do026043.1, Do011630.1, Do012284.1, Do014482.1,
Do025762.1, Do004753.1, Do022076.1, Do015888.1, Do000176.1, Do019974.1, Do014679.1, Do014558.1, Do018065.1, Do026327.1, Do012042.1, Do008826.1, Do010625.1, Do029916.1, Do025983.1, Do023348.1, Do001207.1, Do018831.1, Do027349.1, Do009668.1, Do004551.1, Do024843.1, Do018470.1, Do004721.1, Do027746.1,
Do027755.1, Do023182.1, Do023815.1, Do007444.1, Do021075.1, Do010059.1, Do026437.1, Do007917.1, Do014631.1, Do015384.1, Do004045.1, Do011205.1, Do015506.1, Do006196.1, Do028167.1, Do004523.1, Do001185.1, Do021845.1, Do016098.1, Do015002.1, Do012506.1, Do006442.1, Do008651.1, Do011708.1, Do008590.1,
Do000612.1, Do017518.1, Do015018.1, Do021972.1, Do029628.1, Do028901.1, Do016466.1, Do010276.1, Do027031.1, Do011094.1, Do005216.1, Do013434.1, Do022269.1, Do012080.1, Do004435.1, Do001547.1, Do002111.1, Do017027.1, Do028597.1, Do002995.1, Do019717.1, Do002063.1, Do006622.1, Do030031.1, Do029829.1,
Do012869.1, Do005832.1, Do013354.1, Do021731.1, Do014923.1, Do015279.1, Do000478.1, Do026987.1, Do027426.1, Do004974.1, Do011331.1, Do029154.1, Do024895.1, Do028642.1, Do004765.1, Do029900.1, Do025859.1, Do018009.1, Do027390.1, Do027640.1, Do017233.1, Do019962.1, Do011714.1, Do028135.1, Do026613.1,
Do025704.1, Do015465.1, Do024252.1, Do026078.1, Do030110.1, Do017234.1, Do012502.1, Do014697.1, Do002324.1, Do026193.1, Do027539.1, Do005540.1, Do023689.1, Do021947.1, Do010280.1, Do021992.1, Do006469.1, Do023826.1, Do028926.1, Do020317.1, Do025904.1, Do009990.1, Do019727.1, Do018551.1, Do015407.1,
Do027366.1, Do029580.1, Do000999.1, Do023935.1, Do022890.1, Do028031.1, Do018989.1, Do003248.1, Do018277.1, Do011638.1, Do007388.1, Do007250.1, Do027606.1, Do030143.1, Do016873.1, Do012060.1, Do028270.1, Do019120.1, Do003320.1, Do011555.1, Do025867.1, Do006766.1, Do011066.1, Do020141.1, Do021856.1,
Do005640.1, Do006359.1, Do013774.1, Do018244.1, Do008023.1, Do007361.1, Do006329.1, Do010801.1, Do024500.1, Do009447.1, Do022219.1, Do023986.1, Do000581.1, Do025312.1, Do000599.1, Do028064.1, Do029418.1, Do023713.1, Do029306.1, Do000734.1, Do008340.1, Do007743.1, Do020555.1, Do027383.1, Do022590.1,
Do027924.1, Do029272.1, Do014656.1, Do024296.1, Do017223.1, Do022353.1, Do021769.1, Do010609.1, Do002896.1, Do008953.1, Do026093.1, Do024819.1, Do029262.1, Do015611.1, Do023495.1, Do028083.1, Do005005.1, Do003018.1, Do010627.1, Do027139.1, Do024737.1, Do014716.1, Do008653.1, Do019203.1, Do014307.1,
Do018228.1, Do014859.1, Do001881.1, Do018846.1, Do024002.1, Do015285.1, Do024264.1, Do013929.1, Do024897.1, Do005998.1, Do016499.1, Do020350.1, Do002655.1, Do013541.1, Do000763.1, Do020838.1, Do026979.1, Do026168.1, Do020479.1, Do027891.1, Do017543.1, Do009205.1, Do013688.1, Do003975.1, Do007338.1,
Do010234.1, Do007385.1, Do000614.1, Do007217.1, Do009479.1, Do024598.1, Do015439.1, Do016457.1, Do017000.1, Do008114.1, Do004277.1, Do029504.1, Do020839.1, Do012650.1, Do001088.1, Do001376.1, Do015614.1, Do023517.1, Do015079.1, Do023120.1, Do023485.1, Do014663.1, Do017656.1, Do009153.1, Do024484.1,
Do024868.1, Do001228.1, Do004518.1, Do012299.1, Do003717.1, Do028214.1, Do002627.1, Do017644.1, Do005586.1, Do017853.1, Do025418.1, Do003352.1, Do004204.1, Do002625.1, Do009179.1, Do022559.1, Do017376.1, Do011892.1, Do014418.1, Do015313.1, Do029503.1, Do024927.1, Do012446.1, Do000813.1, Do026638.1,
Do003345.1, Do011606.1, Do020010.1, Do010642.1, Do009022.1, Do026741.1, Do026276.1, Do012520.1, Do003947.1, Do016864.1, Do015425.1, Do005069.1, Do004973.1, Do008524.1, Do019534.1, Do013220.1, Do002323.1, Do027057.1, Do006737.1, Do027006.1, Do017217.1, Do011297.1, Do014182.1, Do009505.1, Do013453.1,
Do014043.1, Do011421.1, Do027637.1, Do017589.1, Do024584.1, Do008078.1, Do015681.1, Do020669.1, Do000045.1, Do029015.1, Do024603.1, Do008421.1, Do011442.1, Do016082.1, Do023747.1, Do009858.1, Do011684.1, Do012743.1, Do023498.1, Do006175.1, Do029111.1, Do015307.1, Do026649.1, Do028448.1, Do029718.1,
Do028923.1, Do028889.1, Do006387.1, Do013647.1, Do015379.1, Do001925.1, Do016679.1, Do008395.1, Do017953.1, Do025875.1, Do022007.1, Do025536.1, Do022747.1, Do012671.1, Do027326.1, Do000488.1, Do027967.1, Do029122.1, Do025093.1, Do008625.1, Do016370.1, Do002600.1, Do015325.1, Do030038.1, Do007697.1,
Do019838.1, Do024278.1, Do006458.1, Do020249.1, Do005337.1, Do025070.1, Do006900.1, Do019619.1, Do026190.1, Do027955.1, Do010257.1, Do019894.1, Do024847.1, Do024908.1, Do007052.1, Do018231.1, Do021610.1, Do015303.1, Do009310.1, Do022427.1, Do013598.1, Do015124.1, Do004082.1, Do021822.1, Do028733.1,
Do016594.1, Do023806.1, Do012074.1, Do028794.1, Do022214.1, Do008233.1, Do013770.1, Do026772.1, Do017263.1, Do028837.1, Do001656.1, Do006376.1, Do004930.1, Do021043.1, Do013086.1, Do019865.1, Do011543.1, Do022196.1, Do000896.1, Do026984.1, Do000906.1, Do011920.1, Do020579.1, Do008031.1, Do007378.1,
Do027091.1, Do024398.1, Do015744.1, Do015853.1, Do030077.1, Do003760.1, Do012537.1, Do015536.1, Do005713.1, Do018217.1, Do014492.1, Do003063.1, Do016027.1, Do026248.1, Do015657.1, Do024144.1, Do003268.1

Regulon: Do018945.1 targets
